Organism: Streptomyces diacarni. Proteins placed by automatic annotation (unreviewed entries).

Member: galactokinase (EC 2.7.1.6). Genes: galK (DTL70_26570, A0A367EJG1)
  alpha-D-galactose + ATP = alpha-D-galactose 1-phosphate + ADP + H(+) [RHEA:13553]
Member: UDP-glucose--hexose-1-phosphate uridylyltransferase (EC 2.7.7.12). Genes: galT (DTL70_26560, A0A367EKV8)
  alpha-D-galactose 1-phosphate + UDP-alpha-D-glucose = alpha-D-glucose 1-phosphate + UDP-alpha-D-galactose [RHEA:13989]
Member: UDP-glucose 4-epimerase (EC 5.1.3.2). Genes: galE (DTL70_26565, A0A367EIG4), galE (DTL70_18950, A0A367ETQ0)
  UDP-alpha-D-glucose = UDP-alpha-D-galactose [RHEA:22168]

Pathway: galactose metabolism (carbohydrate metabolism) in Streptomyces diacarni.
